Organism: Utricularia gibba
Source: MapMan bin assignment (PLAZA 5.0)

Genes assigned to this bin (1):
- unitig_60.g25598

MapMan bin: Cytoskeleton organisation > plastid movement > actin filament-bundling factor (THRUMIN)
Identifier: 20.5.3
Parent bin: Cytoskeleton organisation > plastid movement
